Organism: Coffea canephora
Source: MapMan bin assignment (PLAZA 5.0)

Genes assigned to this bin (3):
- Cc00_g08900
- Cc01_g00250
- Cc02_g02090

MapMan bin: RNA biosynthesis > RNA polymerase II-dependent transcription > transcription co-activation > TFIId complex > TATA-box-binding component
Identifier: 15.3.4.2.1
Parent bin: RNA biosynthesis > RNA polymerase II-dependent transcription > transcription co-activation > TFIId complex
